A KEGG organism pathway
Organism: Methylocystis rosea (Prokaryotes > Bacteria > Alphaproteobacteria > Methylocystis)
The steps and any description are KEGG's general ones. This genome's genes are matched to them by orthology.

## Reaction sequence 1
1. L-Aspartate => 4-Phospho-L-aspartate. ATP + L-Aspartate <=> ADP + 4-Phospho-L-aspartate (R00480, EC 2.7.2.4). Catalysed by aspartate kinase: EHO51_06170.
2. 4-Phospho-L-aspartate => L-Aspartate 4-semialdehyde. L-Aspartate 4-semialdehyde + Orthophosphate + NADP+ <=> 4-Phospho-L-aspartate + NADPH + H+ (R02291, EC 1.2.1.11). Catalysed by aspartate-semialdehyde dehydrogenase: EHO51_03925.
3. L-Aspartate 4-semialdehyde <=> L-Homoserine. L-Homoserine + NAD+ <=> L-Aspartate 4-semialdehyde + NADH + H+ (R01773, EC 1.1.1.3). Catalysed by homoserine dehydrogenase: EHO51_07235. Alternatively: L-Homoserine + NADP+ <=> L-Aspartate 4-semialdehyde + NADPH + H+ (R01775, EC 1.1.1.3). Catalysed by homoserine dehydrogenase: EHO51_07235.
4. L-Homoserine => O-Phospho-L-homoserine. ATP + L-Homoserine <=> ADP + O-Phospho-L-homoserine (R01771, EC 2.7.1.39). Catalysed by homoserine kinase type II: thrB (EHO51_09190).
5. O-Phospho-L-homoserine => L-Threonine. O-Phospho-L-homoserine + H2O <=> L-Threonine + Orthophosphate (R01466, EC 4.2.3.1). Catalysed by threonine synthase: EHO51_02955.

## Reaction sequence 2
1. 3-Phospho-D-glycerate <=> 3-Phosphonooxypyruvate. 3-Phospho-D-glycerate + NAD+ <=> 3-Phosphonooxypyruvate + NADH + H+ (R01513, EC 1.1.1.95). Catalysed by D-3-phosphoglycerate dehydrogenase / 2-oxoglutarate reductase: EHO51_13175.
2. 3-Phosphonooxypyruvate <=> O-Phospho-L-serine. O-Phospho-L-serine + 2-Oxoglutarate <=> 3-Phosphonooxypyruvate + L-Glutamate (R04173, EC 2.6.1.52). Catalysed by phosphoserine aminotransferase: EHO51_13160.
3. O-Phospho-L-serine => L-Serine. O-Phospho-L-serine + H2O <=> L-Serine + Orthophosphate (R00582, EC 3.1.3.3). Catalysed by phosphoserine phosphatase: serB (EHO51_07785).

## Reaction sequence 3
1. Glycine + Lipoylprotein <=> [Protein]-S8-aminomethyldihydrolipoyllysine + CO2 (R03425, EC 1.4.4.2). Catalysed by glycine cleavage system P protein (glycine dehydrogenase) subunit 1: EHO51_15055; glycine cleavage system P protein (glycine dehydrogenase) subunit 2: EHO51_15050.
2. [Protein]-S8-aminomethyldihydrolipoyllysine + Tetrahydrofolate <=> Dihydrolipoylprotein + 5,10-Methylenetetrahydrofolate + Ammonia (R04125, EC 2.1.2.10). Catalysed by glycine cleavage system T protein (aminomethyltransferase): gcvT (EHO51_15065).
3. Dihydrolipoylprotein => Lipoylprotein. Dihydrolipoylprotein + NAD+ <=> Lipoylprotein + NADH + H+ (R03815, EC 1.8.1.4). Catalysed by dihydrolipoyl dehydrogenase: EHO51_02715, lpdA (EHO51_10985).
4. From the substrate of step 2: Glycine + Tetrahydrofolate => Ammonia + 5,10-Methylenetetrahydrofolate. Glycine + Tetrahydrofolate + NAD+ <=> 5,10-Methylenetetrahydrofolate + Ammonia + CO2 + NADH + H+ (R01221, EC 1.4.1.27). Catalysed by glycine cleavage system P protein (glycine dehydrogenase) subunit 1: EHO51_15055; glycine cleavage system P protein (glycine dehydrogenase) subunit 2: EHO51_15050; dihydrolipoyl dehydrogenase: EHO51_02715, lpdA; glycine cleavage system T protein (aminomethyltransferase): gcvT; glycine cleavage system H protein: gcvH (EHO51_15060).

## Further reactions
- Glycine <=> L-Serine. 5,10-Methylenetetrahydrofolate + Glycine + H2O <=> Tetrahydrofolate + L-Serine (R00945, EC 2.1.2.1). Catalysed by glycine hydroxymethyltransferase: EHO51_05630, EHO51_08105.
- Glycine <=> L-2-Amino-3-oxobutanoic acid. Acetyl-CoA + Glycine <=> CoA + L-2-Amino-3-oxobutanoic acid (R00371, EC 2.3.1.29). Catalysed by glycine C-acetyltransferase: EHO51_01605.
- Aminoacetone => Methylglyoxal. Aminoacetone + H2O + Oxygen <=> Methylglyoxal + Ammonia + Hydrogen peroxide (R02529, EC 1.4.3.4). Catalysed by monoamine oxidase: EHO51_16755.
- Glycine <=> Glyoxylate. Glycine + 2-Oxoglutarate <=> Glyoxylate + L-Glutamate (R00372, EC 2.6.1.44). Catalysed by alanine-glyoxylate transaminase / serine-glyoxylate transaminase / serine-pyruvate transaminase: EHO51_12220.
- Glycine => Guanidinoacetate. L-Arginine + Glycine <=> L-Ornithine + Guanidinoacetate (R00565, EC 2.1.4.1). Catalysed by glycine amidinotransferase: EHO51_11005.
- Glycine => 5-Aminolevulinate. Succinyl-CoA + Glycine <=> 5-Aminolevulinate + CoA + CO2 (R00830, EC 2.3.1.37). Catalysed by 5-aminolevulinate synthase: hemA (EHO51_14330), hemA (EHO51_17230).
- L-Serine <=> Hydroxypyruvate. L-Serine + Pyruvate <=> Hydroxypyruvate + L-Alanine (R00585, EC 2.6.1.51). Catalysed by alanine-glyoxylate transaminase / serine-glyoxylate transaminase / serine-pyruvate transaminase: EHO51_12220.
- L-Serine <=> Glycine. L-Serine + Glyoxylate <=> Hydroxypyruvate + Glycine (R00588, EC 2.6.1.45). Catalysed by alanine-glyoxylate transaminase / serine-glyoxylate transaminase / serine-pyruvate transaminase: EHO51_12220.
- L-Serine => Phosphatidylserine. CDP-diacylglycerol + L-Serine <=> CMP + Phosphatidylserine (R01800, EC 2.7.8.8). Catalysed by CDP-diacylglycerol---serine O-phosphatidyltransferase: pssA (EHO51_08800).
- L-Serine => L-Tryptophan. L-Serine + Indoleglycerol phosphate <=> L-Tryptophan + D-Glyceraldehyde 3-phosphate + H2O (R02722, EC 4.2.1.20). Catalysed by tryptophan synthase alpha chain: EHO51_11385; tryptophan synthase beta chain: trpB (EHO51_14860).
- D-Glycerate <=> Hydroxypyruvate. D-Glycerate + NAD+ <=> Hydroxypyruvate + NADH + H+ (R01388, EC 1.1.1.29). Catalysed by glycerate dehydrogenase: EHO51_12215.
- D-Glycerate => 2-Phospho-D-glycerate. D-Glycerate + ATP <=> 2-Phospho-D-glycerate + ADP (R08572, EC 2.7.1.165). Catalysed by glycerate 2-kinase: EHO51_12170.
- 2-Phospho-D-glycerate <=> 3-Phospho-D-glycerate (R01518, EC 5.4.2.11). Catalysed by 2,3-bisphosphoglycerate-dependent phosphoglycerate mutase: EHO51_06510; 2,3-bisphosphoglycerate-dependent phosphoglycerate mutase: EHO51_15090.

This pathway is Glycine, serine and threonine metabolism - Methylocystis rosea.
KEGG pathway mros00260
Class: Metabolism > Amino acid metabolism

## Modules complete in this genome
- Serine biosynthesis, glycerate-3P => serine (M00020)
- Threonine biosynthesis, aspartate => homoserine => threonine (M00018)
- Glycine cleavage system (M00621)
